Butanoate metabolism - Candidatus Jettenia sp.
KEGG pathway jet00650
Organism: Candidatus Jettenia sp. (Prokaryotes > Bacteria > Planctomycetota > Jettenia)
The steps and any description are KEGG's general ones. This genome's genes are matched to them by orthology.
Class: Metabolism > Carbohydrate metabolism

Reactions:
  4-Aminobutanoate <=> Succinate semialdehyde. 4-Aminobutanoate + 2-Oxoglutarate <=> Succinate semialdehyde + L-Glutamate (R01648, EC 2.6.1.19). Catalysed by 4-aminobutyrate aminotransferase: L3J17_07750, L3J17_11850.
  Succinate <=> Fumarate. Quinone + Succinate <=> Hydroquinone + Fumarate (R02164, EC 1.3.5.1). Catalysed by succinate dehydrogenase flavoprotein subunit: L3J17_13595; succinate dehydrogenase iron-sulfur subunit: L3J17_15175; succinate dehydrogenase cytochrome b subunit: sdhC (L3J17_13605).
  Pyruvate => (S)-2-Acetolactate. (S)-2-Acetolactate + CO2 <=> 2 Pyruvate (R00226, EC 2.2.1.6). Catalysed by acetolactate synthase I/II/III large subunit: ilvB (L3J17_05450); acetolactate synthase I/III small subunit: ilvN (L3J17_03400).
  (S)-2-Acetolactate => (R)-Acetoin. (S)-2-Acetolactate <=> (R)-Acetoin + CO2 (R02948, EC 4.1.1.5). Catalysed by acetolactate decarboxylase: budA (L3J17_14260).
  Pyruvate => Acetyl-CoA. 2 Reduced ferredoxin + Acetyl-CoA + CO2 + 2 H+ <=> 2 Oxidized ferredoxin + Pyruvate + CoA (R01196, EC 1.2.7.1, 1.2.7.11). Catalysed by pyruvate ferredoxin oxidoreductase alpha subunit: L3J17_05025, porA (L3J17_06220); pyruvate ferredoxin oxidoreductase beta subunit: L3J17_05020, L3J17_06225; pyruvate ferredoxin oxidoreductase delta subunit: L3J17_06215; pyruvate ferredoxin oxidoreductase gamma subunit: L3J17_05030, L3J17_06210; 2-oxoglutarate/2-oxoacid ferredoxin oxidoreductase subunit alpha: L3J17_04220, L3J17_04525, L3J17_08660; 2-oxoglutarate/2-oxoacid ferredoxin oxidoreductase subunit beta: L3J17_03230, L3J17_04215, L3J17_04520, L3J17_08665; pyruvate-ferredoxin/flavodoxin oxidoreductase: nifJ (L3J17_13780).
  Crotonoyl-CoA <=> (S)-3-Hydroxybutanoyl-CoA. (S)-3-Hydroxybutanoyl-CoA <=> Crotonoyl-CoA + H2O (R03026, EC 4.2.1.150). Catalysed by short-chain-enoyl-CoA hydratase: L3J17_01440.
  (S)-3-Hydroxybutanoyl-CoA <=> Acetoacetyl-CoA. (S)-3-Hydroxybutanoyl-CoA + NADP+ <=> Acetoacetyl-CoA + NADPH + H+ (R01976, EC 1.1.1.157). Catalysed by 3-hydroxybutyryl-CoA dehydrogenase: L3J17_12155.

Compounds on the reference map, across all species:
Pyruvate; Acetyl-CoA; L-Glutamate; 2-Oxoglutarate; Succinate; Succinyl-CoA; Fumarate; Methanol; Butanoyl-CoA; Acetoacetate; Acetone; Succinate semialdehyde; Butanoic acid; Acetoacetyl-CoA; 4-Aminobutanoate; (S)-3-Hydroxy-3-methylglutaryl-CoA; (R)-Malate; Diacetyl; (R)-Acetoin; Crotonoyl-CoA; 4-Hydroxybutanoic acid; (R)-3-Hydroxybutanoate; (S)-3-Hydroxybutanoyl-CoA; Maleic acid; Butanal; (S)-Acetoin; Propan-2-ol; Vinylacetyl-CoA; Glutaconyl-1-CoA; Butanoylphosphate; 2-Hydroxyglutarate; (R,R)-Butane-2,3-diol; (S,S)-Butane-2,3-diol; 2-Hydroxyglutaryl-CoA; (R)-3-Hydroxybutanoyl-CoA; (R)-3-((R)-3-Hydroxybutanoyloxy)butanoate; (S)-2-Acetolactate; 1-Butanol; Poly-beta-hydroxybutyrate; 3-Butynoate; 3-Butyn-1-al; 3-Butyn-1-ol; 4-Hydroxybutyryl-CoA; Methyl acetate; meso-2,3-Butanediol; Propane; Butane

Related pathways:
  Glycolysis / Gluconeogenesis; Citrate cycle (TCA cycle); Alanine, aspartate and glutamate metabolism; Arginine and proline metabolism; Pyruvate metabolism; Vitamin B6 metabolism
